# Toluene degradation - Streptomyces flavusporus
KEGG pathway sflu00623
Organism: Streptomyces flavusporus (Prokaryotes > Bacteria > Actinomycetota > Streptomyces)
The steps and any description are KEGG's general ones. This genome's genes are matched to them by orthology.
Only part of this genome's gene assignments is listed here.
Class: Metabolism > Xenobiotics biodegradation and metabolism

## Reactions
3-Chloro-2-methyldienelactone => 3-Chloro-2-methylmaleylacetate. 3-Chloro-2-methyldienelactone + H2O <=> 3-Chloro-2-methylmaleylacetate (R09220, EC 3.1.1.45). Catalysed by carboxymethylenebutenolidase: ACKTSN_44700.
2-Chloro-5-methyl-cis-dienelactone => 2-Chloro-5-methylmaleylacetate. 2-Chloro-5-methyl-cis-dienelactone + H2O <=> 2-Chloro-5-methylmaleylacetate (R09222, EC 3.1.1.45). Catalysed by carboxymethylenebutenolidase: ACKTSN_44700.
